IMP biosynthesis via de novo pathway in Kitasatospora acidiphila

Class: Purine metabolism. Proteins placed by automatic annotation (unreviewed entries).

Sub-pathway: IMP from 5-formamido-1-(5-phospho-D-ribosyl)imidazole-4-carboxamide
Step 1 of 1: IMP cyclohydrolase (EC 3.5.4.10); phosphoribosylaminoimidazolecarboxamide formyltransferase (EC 2.1.2.3). Genes: purH (E6W39_26155, A0A540W7S5)
  IMP + H2O = 5-formamido-1-(5-phospho-D-ribosyl)imidazole-4-carboxamide [RHEA:18445]
  (6R)-10-formyltetrahydrofolate + 5-amino-1-(5-phospho-beta-D-ribosyl)imidazole-4-carboxamide = 5-formamido-1-(5-phospho-D-ribosyl)imidazole-4-carboxamide + (6S)-5,6,7,8-tetrahydrofolate [RHEA:22192]

Sub-pathway: N(1)-(5-phospho-D-ribosyl)glycinamide from 5-phospho-alpha-D-ribose 1-diphosphate
Step 1 of 2: amidophosphoribosyltransferase (EC 2.4.2.14). Genes: purF (E6W39_20060, A0A540W541)
  5-phospho-beta-D-ribosylamine + L-glutamate + diphosphate = 5-phospho-alpha-D-ribose 1-diphosphate + L-glutamine + H2O [RHEA:14905]
Step 2 of 2: phosphoribosylamine--glycine ligase (EC 6.3.4.13). Genes: purD (E6W39_21635, A0A540W5P7)
  5-phospho-beta-D-ribosylamine + glycine + ATP = N(1)-(5-phospho-beta-D-ribosyl)glycinamide + ADP + phosphate + H(+) [RHEA:17453]

Sub-pathway: N(2)-formyl-N(1)-(5-phospho-D-ribosyl)glycinamide from N(1)-(5-phospho-D-ribosyl)glycinamide (10-formyl THF route)
Step 1 of 1: phosphoribosylglycinamide formyltransferase 1 (EC 2.1.2.2). Genes: purN (E6W39_26150, A0A540W7T5)
  N(1)-(5-phospho-beta-D-ribosyl)glycinamide + (6R)-10-formyltetrahydrofolate = N(2)-formyl-N(1)-(5-phospho-beta-D-ribosyl)glycinamide + (6S)-5,6,7,8-tetrahydrofolate + H(+) [RHEA:15053]

Sub-pathway: 5-amino-1-(5-phospho-D-ribosyl)imidazole from N(2)-formyl-N(1)-(5-phospho-D-ribosyl)glycinamide
Step 1 of 2: phosphoribosylformylglycinamidine synthase (EC 6.3.5.3). Genes: purL (E6W39_21700, A0A540W5Q3), purS (E6W39_21690, A0A540W5Y8)
  N(2)-formyl-N(1)-(5-phospho-beta-D-ribosyl)glycinamide + L-glutamine + ATP + H2O = 2-formamido-N(1)-(5-O-phospho-beta-D-ribosyl)acetamidine + L-glutamate + ADP + phosphate + H(+) [RHEA:17129]
Step 1 of 2: phosphoribosylformylglycinamidine synthase (EC 6.3.5.3); glutaminase (EC 3.5.1.2). Genes: purQ (E6W39_21695, A0A540W5Q6)
  N(2)-formyl-N(1)-(5-phospho-beta-D-ribosyl)glycinamide + L-glutamine + ATP + H2O = 2-formamido-N(1)-(5-O-phospho-beta-D-ribosyl)acetamidine + L-glutamate + ADP + phosphate + H(+) [RHEA:17129]
  L-glutamine + H2O = L-glutamate + NH4(+) [RHEA:15889]
Step 2 of 2: phosphoribosylformylglycinamidine cyclo-ligase (EC 6.3.3.1). Genes: purM (E6W39_20055, A0A540WEJ9)
  2-formamido-N(1)-(5-O-phospho-beta-D-ribosyl)acetamidine + ATP = 5-amino-1-(5-phospho-beta-D-ribosyl)imidazole + ADP + phosphate + H(+) [RHEA:23032]

Sub-pathway: 5-amino-1-(5-phospho-D-ribosyl)imidazole-4-carboxylate from 5-amino-1-(5-phospho-D-ribosyl)imidazole (N5-CAIR route)
Step 1 of 2: 5-(carboxyamino)imidazole ribonucleotide synthase (EC 6.3.4.18). Genes: purK (E6W39_26555, A0A540W823)
  5-amino-1-(5-phospho-beta-D-ribosyl)imidazole + hydrogencarbonate + ATP = 5-carboxyamino-1-(5-phospho-D-ribosyl)imidazole + ADP + phosphate + 2 H(+) [RHEA:19317]
Step 2 of 2: 5-(carboxyamino)imidazole ribonucleotide mutase (EC 5.4.99.18). Genes: purE (E6W39_26560, A0A540W801)
  5-carboxyamino-1-(5-phospho-D-ribosyl)imidazole + H(+) = 5-amino-1-(5-phospho-D-ribosyl)imidazole-4-carboxylate [RHEA:13193]

Sub-pathway: formate from 10-formyl-5,6,7,8-tetrahydrofolate
Step 1 of 1: formyltetrahydrofolate deformylase (EC 3.5.1.10). Genes: purU (E6W39_18285, A0A540W456)
  (6R)-10-formyltetrahydrofolate + H2O = (6S)-5,6,7,8-tetrahydrofolate + formate + H(+) [RHEA:19833]
